Malonyl-CoA biosynthesis in Mycobacterium palustre

Class: Lipid metabolism. Proteins placed by automatic annotation (unreviewed entries).

Sub-pathway: malonyl-CoA from acetyl-CoA
Step 1 of 1: biotin carboxylase (EC 6.3.4.14). Genes: AWC19_22620 (A0A1X1YYS8)
  N(6)-biotinyl-L-lysyl-[protein] + hydrogencarbonate + ATP = N(6)-carboxybiotinyl-L-lysyl-[protein] + ADP + phosphate + H(+) [RHEA:13501]
